Predicted complex RAB19-RAB33A
Organism: Homo sapiens
Complex Portal accession: CPX-13692

Components:
1. RAB19 (Ras-related protein Rab-19, UniProt A4D1S5)
2. RAB33A (Ras-related protein Rab-33A, UniProt Q14088)

hu.MAP: huMAP3_08773.1
Evidence: machine learning method evidence used in automatic assertion (ECO:0008004)